Trehalose biosynthesis in Halovivax asiaticus JCM 14624

Class: Glycan biosynthesis. Proteins placed by automatic annotation (unreviewed entries).

Member: trehalose-phosphatase (EC 3.1.3.12). Genes: C479_00981 (M0BSJ4)
  alpha,alpha-trehalose 6-phosphate + H2O = alpha,alpha-trehalose + phosphate [RHEA:23420]
